MapMan bin: Coenzyme metabolism > coenzyme A biosynthesis > pantothenate kinase
Species: Solanum lycopersicum
Database: MapMan bin assignment (MapMan store resource 539)
Identifier: 7.4.2
Parent bin: Coenzyme metabolism > coenzyme A biosynthesis

Genes assigned to this bin (2):
- LOC101251764 (pantothenate kinase 2)
- LOC778322 (pantothenate kinase-like protein)
